Target of rapamycin signaling
Gallus gallus pathway, WikiPathways WP1471
This pathway was inferred from Homo sapiens pathway WP1471.gpml (WP1471_r137123) with a 89.0% conversion rate.
Classified as: insulin signaling pathway; mTOR signaling pathway; adenosine monophosphate-activated protein kinase (AMPK) signaling pathway

TOR signaling is responsible for a cellular reaction towards nutrient and energy availability and hypoxia/stress. The mammalian Target Of Rapamycin (mTOR), a serine/threonine kinase, is the central regulator that consists in two different complexes: a rapamycin-sensitive complex (mTORC1) consisting of mTOR, Raptor and GbetaL that regulates mRNA translation, ribosome biogenesis and autophagy and a second rapamycin-insensitive complex (mTORC2) consisting of mTOR, Rictor GbetaL, Sin1 and Protor 1/2 that regulates survival and a cytoskeletal response.
TOR signaling is highly integrated in other signaling pathways that respond to external conditions, such as the insulin-signaling cascade and AMPK signaling.

Proteins on this pathway have targeted assays available via the CPTAC Assay Portal.

Steps of the pathway (the order is not curated; it follows the arrows of the diagram):
1. [Insulin signaling] -> AKT1
2. AKT1 -| TSC2:TSC1 complex
3. AKT1 -| AKT1S1
4. AKT1 -> Survival
5. TSC2:TSC1 complex -| RHEB
6. RHEB -> MTOR
7. MTOR -| EIF4EBP1
8. EIF4EBP1 -| [mRNA translation]
9. AKT1S1 -| RPTOR:MLST8:MTOR complex
10. RPTOR:MLST8:MTOR complex -| ULK1
11. RPTOR:MLST8:MTOR complex -> RPS6KB1
12. RPTOR:MLST8:MTOR complex -> SREPB2 (dashed line)
13. RPTOR:MLST8:MTOR complex -> [Ribosome biogenesis]
14. RPS6KB1 -> [Autophagy]
15. RPS6KB1 -> [mRNA translation]
16. RPS6KB1 -| [Insulin signaling]
17. SREPB2 -> IDI1
18. high AMP:ATP -> (PRKAB1, PRKAG3, PRKAB2, PRKAG1, PRKAA2, PRKAA1, PRKAG2)
19. Hypoxia -> DDIT4
20. Amino acids -> Amino acids
21. Amino acids -> RRAGC:RRAGD:RRAGB:RRAGA complex
22. RRAGC:RRAGD:RRAGB:RRAGA complex -> RHEB (dashed line)
23. RRAGC:RRAGD:RRAGB:RRAGA complex -> RPTOR
24. PRKAB1 -> TSC2:TSC1 complex
25. PRKAB1 -| RPTOR:MLST8:MTOR complex
26. DDIT4L -> TSC2:TSC1 complex
27. FKBP1A:Rapamycin complex -| RPTOR:MLST8:MTOR complex
28. MLST8:MTOR:MAPKAP1:RICTOR complex -> AKT1
29. MLST8:MTOR:MAPKAP1:RICTOR complex -> PRKCA
30. MLST8:MTOR:MAPKAP1:RICTOR complex -> RAC1
31. PRKCA -> [Actin Organization]
32. PRKCA -> [Cytoskeletal dynamics]
33. ULK3 -> [Autophagy]
34. CDC42 -> [Actin Organization]
35. CDC42 -> [Cytoskeletal dynamics]
36. HMGCR -> [Myelination]

Also drawn, without a connecting line: PRR5; PRR5L

Gene products (34): PRKAB1, PRKAG3, TSC2, PRKAB2, ULK1, MLST8, RRAGC, RAC1, DDIT4, CDC42, RHEB, PRKAG1, MTOR, HMGCR, PRR5, RPTOR, RRAGD, RPS6KB1, ULK3, RRAGB, PRKAA2, RRAGA, AKT1, FKBP1A, ULK2, PRKAA1, IDI1, PRR5L, TSC1, MAPKAP1, PRKCA, PRKAG2, EIF4EBP1, RICTOR

Small molecules: Rapamycin

Linked pathways: Ribosome biogenesis; Insulin signaling; Myelination; mRNA translation; Actin Organization; Autophagy; Cytoskeletal dynamics
Diagram labels: AMPK; mTORC1; mTORC2
Literature for components:
- HMGCR: PMID 25310982
- [Myelination]: PMID 25310982
- IDI1: PMID 25310982
- SREPB2: PMID 25310982
References:
- Inoki K et al. (2006) Complexity of the TOR signaling network. Trends Cell Biol. PMID 16516475
- Corradetti MN et al. (2006) Upstream of the mammalian target of rapamycin: do all roads pass through mTOR? Oncogene. PMID 17041621
- Yang Q et al. (2007) Expanding mTOR signaling. Cell Res. PMID 17680028
- Norrmén C et al. (2014) mTORC1 controls PNS myelination along the mTORC1-RXRγ-SREBP-lipid biosynthesis axis in Schwann cells. Cell Rep. PMID 25310982
- Sancak Y et al. (2009) Rag proteins regulate amino-acid-induced mTORC1 signalling. Biochem Soc Trans. PMID 19143648
- Wullschleger S et al. (2006) TOR signaling in growth and metabolism. Cell. PMID 16469695